# PH01000188G0980 targets (part 1 of 2)

Organism: Phyllostachys heterocycla
Source: PlantRegMap
Method: promoter scan with the factor's binding motif, no further support

Genes with the motif in their promoter (2789):
PH01000674G0650, PH01002322G0270, PH01000048G0790, PH01000616G0260, PH01001689G0190, PH01000299G0480, PH01002545G0030, PH01000354G0150, PH01000008G0500, PH01002127G0330, PH01004134G0130, PH01000036G1820, PH01000535G0180, PH01001004G0040, PH01000101G0070, PH01000918G0050, PH01000818G0220, PH01000404G0720, PH01000227G1420, PH01004130G0180, PH01000757G0280, PH01000639G0480, PH01000571G0330, PH01000004G3260, PH01000252G0260,
PH01000193G1250, PH01000400G0680, PH01000433G0680, PH01000003G3690, PH01000596G0140, PH01002216G0030, PH01001354G0290, PH01001083G0150, PH01004624G0120, PH01000105G1490, PH01000581G0840, PH01005955G0080, PH01001238G0150, PH01002171G0210, PH01001592G0240, PH01000421G0640, PH01079779G0010, PH01157414G0010, PH01014988G0010, PH01000400G0580, PH01003109G0020, PH01002033G0310, PH01000269G0650, PH01000038G0930, PH01000816G0180,
PH01000112G0960, PH01000852G0280, PH01001601G0310, PH01000086G1780, PH01001677G0420, PH01002638G0070, PH01000580G0830, PH01000502G0320, PH01000642G0590, PH01001324G0110, PH01000788G0270, PH01002049G0090, PH01038273G0010, PH01007061G0020, PH01000171G1110, PH01000337G0250, PH01004868G0110, PH01000600G0290, PH01000329G0030, PH01001443G0400, PH01001845G0410, PH01001626G0490, PH01003482G0100, PH01000360G0780, PH01000186G0040,
PH01003505G0080, PH01000371G0700, PH01003475G0140, PH01001725G0180, PH01000377G0380, PH01000109G0570, PH01000328G0720, PH01002064G0150, PH01004835G0050, PH01001688G0180, PH01002441G0040, PH01003849G0100, PH01000157G0980, PH01000117G1060, PH01000272G0510, PH01027760G0010, PH01002335G0290, PH01003579G0150, PH01203102G0010, PH01000049G1940, PH01000014G0220, PH01085210G0010, PH01001799G0100, PH01004067G0140, PH01000242G0150,
PH01001308G0580, PH01000327G1110, PH01000666G0920, PH01087490G0010, PH01001115G0490, PH01000264G0610, PH01000056G1500, PH01001024G0420, PH01000276G0820, PH01000397G0370, PH01000223G0920, PH01000020G0900, PH01002711G0300, PH01000138G0640, PH01000297G0040, PH01000886G0120, PH01065639G0010, PH01001533G0340, PH01000471G0140, PH01001475G0350, PH01028510G0010, PH01000300G0510, PH01000194G0130, PH01000235G0970, PH01000335G0720,
PH01000924G0440, PH01001186G0590, PH01000117G0080, PH01000211G0240, PH01000945G0280, PH01003618G0060, PH01000165G0120, PH01002799G0130, PH01007341G0010, PH01168667G0010, PH01000040G1920, PH01000994G0360, PH01003807G0140, PH01000065G1380, PH01000010G0740, PH01002461G0300, PH01001845G0470, PH01000402G0860, PH01001491G0060, PH01001411G0310, PH01002444G0270, PH01000061G1390, PH01134634G0010, PH01002461G0200, PH01000290G1080,
PH01000133G1190, PH01000846G0640, PH01003211G0130, PH01274419G0010, PH01000778G0010, PH01005572G0060, PH01000360G0640, PH01000210G0760, PH01002437G0340, PH01000287G1130, PH01000111G1390, PH01002723G0020, PH01000612G0270, PH01003541G0100, PH01000063G1210, PH01249411G0010, PH01000906G0150, PH01000238G0530, PH01000656G0670, PH01001177G0600, PH01003981G0140, PH01000033G0270, PH01000917G0270, PH01005940G0040, PH01003247G0010,
PH01001805G0430, PH01001120G0450, PH01000010G2480, PH01000000G0710, PH01021376G0010, PH01000269G0470, PH01001537G0330, PH01002363G0020, PH01000681G0300, PH01000733G0570, PH01000501G0660, PH01000905G0290, PH01000336G0690, PH01000630G0120, PH01000486G0650, PH01001693G0170, PH01001240G0390, PH01006200G0010, PH01000000G1660, PH01013008G0010, PH01000130G0720, PH01005477G0050, PH01005277G0030, PH01002639G0140, PH01000178G0170,
PH01000002G3470, PH01000055G1560, PH01023678G0010, PH01000271G0300, PH01229360G0010, PH01002104G0370, PH01007795G0050, PH01000017G1140, PH01006070G0040, PH01000870G0220, PH01000364G1120, PH01001713G0090, PH01000317G0970, PH01000438G0420, PH01000126G0610, PH01001100G0170, PH01000204G0450, PH01000552G0430, PH01000524G0520, PH01000666G0660, PH01002634G0180, PH01001064G0600, PH01004101G0040, PH01002012G0310, PH01002809G0260,
PH01001851G0060, PH01000181G0680, PH01000601G0200, PH01002200G0240, PH01035718G0010, PH01000381G0260, PH01002316G0320, PH01000622G0600, PH01000340G1030, PH01001483G0050, PH01000913G0280, PH01000499G0210, PH01000674G0550, PH01002143G0220, PH01000111G1140, PH01000834G0790, PH01269246G0010, PH01000619G0280, PH01004769G0010, PH01004012G0060, PH01001602G0160, PH01000259G1000, PH01002467G0180, PH01001050G0580, PH01000810G0380,
PH01001858G0120, PH01000070G1270, PH01000284G0100, PH01000171G0470, PH01000091G1050, PH01000391G0160, PH01003617G0070, PH01002856G0130, PH01001011G0070, PH01000014G0130, PH01000062G0590, PH01001382G0080, PH01001537G0400, PH01001643G0420, PH01000330G0270, PH01002027G0250, PH01000026G1860, PH01000346G0230, PH01001295G0420, PH01265208G0010, PH01000663G0570, PH01002362G0250, PH01003859G0110, PH01002840G0120, PH01002323G0320,
PH01000571G0010, PH01000751G0390, PH01000411G0830, PH01000600G0490, PH01000215G0070, PH01252161G0010, PH01008016G0010, PH01000255G1150, PH01004392G0090, PH01000103G0560, PH01007191G0040, PH01002103G0440, PH01000063G1970, PH01000140G1080, PH01000578G0460, PH01004621G0030, PH01001621G0360, PH01001983G0290, PH01000083G1190, PH01042696G0010, PH01000732G0580, PH01000303G0040, PH01000196G0550, PH01000639G0270, PH01005718G0080,
PH01002032G0060, PH01001493G0160, PH01000005G0510, PH01000710G0110, PH01000066G0230, PH01003272G0030, PH01001837G0340, PH01268895G0010, PH01000041G1140, PH01000489G0310, PH01000838G0090, PH01000341G0610, PH01157297G0010, PH01000191G0930, PH01000705G0380, PH01000265G0860, PH01000012G0420, PH01000708G0150, PH01001377G0120, PH01001983G0100, PH01000953G0090, PH01000768G0680, PH01005522G0100, PH01001438G0230, PH01001796G0260,
PH01000207G0720, PH01004253G0020, PH01001075G0390, PH01000554G0460, PH01000627G0650, PH01000545G1010, PH01003060G0200, PH01001202G0260, PH01000243G0010, PH01000823G0660, PH01000936G0260, PH01000458G0730, PH01000532G0950, PH01000816G0100, PH01001571G0040, PH01000449G0270, PH01000491G0040, PH01002712G0070, PH01000781G0490, PH01000322G0160, PH01000423G0870, PH01000613G0500, PH01000028G1170, PH01000259G0680, PH01001437G0160,
PH01000174G0150, PH01003572G0090, PH01001355G0310, PH01002971G0120, PH01003949G0080, PH01000048G0400, PH01000607G0660, PH01001469G0330, PH01001274G0260, PH01000213G1410, PH01001339G0280, PH01002259G0120, PH01001328G0610, PH01186739G0010, PH01000016G1870, PH01001056G0530, PH01000690G0740, PH01000002G3240, PH01000409G0530, PH01000662G0460, PH01001649G0250, PH01000327G0400, PH01002199G0150, PH01002022G0200, PH01000916G0360,
PH01003580G0100, PH01000021G0300, PH01002082G0040, PH01000055G1140, PH01000370G0110, PH01000840G0130, PH01000109G0800, PH01001641G0280, PH01000239G1090, PH01000736G0450, PH01006528G0020, PH01000200G0070, PH01004446G0100, PH01000633G0070, PH01252287G0010, PH01000197G0530, PH01000303G0960, PH01004066G0100, PH01000008G0920, PH01000346G0930, PH01000702G0290, PH01000224G0260, PH01006703G0020, PH01003049G0180, PH01000356G0610,
PH01003394G0070, PH01000346G0830, PH01001059G0270, PH01000881G0330, PH01000443G0690, PH01168752G0010, PH01000243G0480, PH01000630G0170, PH01000356G0040, PH01210430G0010, PH01001076G0530, PH01003623G0100, PH01000025G1090, PH01001269G0430, PH01160333G0010, PH01001784G0070, PH01004627G0080, PH01000703G0630, PH01000128G1190, PH01000006G2800, PH01001261G0140, PH01000436G0710, PH01004078G0110, PH01000464G0350, PH01001519G0090,
PH01002278G0200, PH01000484G0650, PH01000025G2020, PH01001379G0400, PH01002041G0350, PH01002712G0150, PH01008425G0020, PH01000005G1530, PH01003137G0160, PH01000024G1630, PH01001154G0250, PH01000013G2540, PH01000245G0870, PH01000124G1450, PH01000707G0390, PH01002517G0190, PH01000466G0380, PH01001650G0340, PH01000625G0050, PH01000177G0530, PH01000595G0520, PH01001502G0010, PH01000418G0340, PH01000144G1230, PH01000047G1520,
PH01000113G1420, PH01000085G1330, PH01000456G0340, PH01000129G0990, PH01001571G0220, PH01001332G0120, PH01002007G0190, PH01001274G0330, PH01002414G0030, PH01001082G0250, PH01002124G0160, PH01000974G0440, PH01000383G0120, PH01002369G0270, PH01000317G0700, PH01000999G0480, PH01003490G0030, PH01001053G0050, PH01003092G0290, PH01000735G0620, PH01000823G0440, PH01001125G0410, PH01002157G0270, PH01001619G0070, PH01081087G0010,
PH01152892G0010, PH01001519G0510, PH01001890G0340, PH01003810G0080, PH01075329G0010, PH01000327G0330, PH01000770G0540, PH01000927G0530, PH01001947G0140, PH01000291G0120, PH01000632G0250, PH01001805G0440, PH01001286G0190, PH01000729G0350, PH01002633G0080, PH01003454G0110, PH01000008G1030, PH01003129G0210, PH01000742G0510, PH01005158G0060, PH01000332G0520, PH01005411G0070, PH01000626G0180, PH01001590G0290, PH01010433G0020,
PH01003914G0010, PH01013335G0010, PH01000057G1750, PH01000447G0790, PH01128678G0010, PH01000237G0420, PH01000145G1200, PH01000063G1910, PH01000001G1780, PH01000021G0780, PH01002003G0270, PH01002132G0300, PH01000422G0320, PH01000845G0610, PH01257269G0010, PH01002204G0210, PH01000197G1100, PH01000332G1000, PH01000951G0430, PH01000769G0600, PH01000599G0370, PH01000311G0590, PH01001799G0110, PH01003231G0190, PH01002526G0340,
PH01000494G0590, PH01000164G1180, PH01001104G0260, PH01000123G0740, PH01001577G0100, PH01001543G0160, PH01000011G2220, PH01001137G0460, PH01002833G0140, PH01004823G0140, PH01001162G0240, PH01000081G0920, PH01005326G0080, PH01000143G0390, PH01002970G0210, PH01000053G2220, PH01003205G0030, PH01004761G0040, PH01000044G1200, PH01000356G0990, PH01000653G0700, PH01000058G0270, PH01002703G0100, PH01001659G0260, PH01000436G0040,
PH01000649G0100, PH01190965G0010, PH01269467G0010, PH01001608G0220, PH01002686G0170, PH01000274G0680, PH01003028G0250, PH01002980G0130, PH01000297G0530, PH01000126G0460, PH01201225G0010, PH01002393G0120, PH01002442G0050, PH01000010G1410, PH01000910G0290, PH01000231G0020, PH01008325G0020, PH01000004G1840, PH01001647G0020, PH01000581G0860, PH01000701G0650, PH01000164G0500, PH01002107G0180, PH01001870G0370, PH01001978G0240,
PH01002743G0240, PH01001578G0280, PH01007234G0010, PH01000506G0090, PH01000570G0290, PH01000328G0140, PH01002554G0110, PH01001866G0440, PH01000576G0330, PH01000737G0560, PH01001198G0190, PH01001042G0500, PH01000520G0450, PH01000158G0440, PH01004607G0040, PH01084156G0010, PH01001452G0160, PH01000883G0620, PH01000068G0880, PH01240917G0010, PH01000206G1330, PH01000016G0550, PH01000290G0360, PH01001166G0210, PH01003880G0160,
PH01000407G0960, PH01000630G0360, PH01000338G0420, PH01000298G0100, PH01000295G0870, PH01000130G0620, PH01001058G0510, PH01001957G0020, PH01001204G0140, PH01000042G1480, PH01002050G0070, PH01000058G1870, PH01001642G0360, PH01003062G0190, PH01004198G0100, PH01000820G0560, PH01001832G0130, PH01000683G0330, PH01001166G0090, PH01000246G0470, PH01002016G0130, PH01000041G0200, PH01003355G0250, PH01001636G0190, PH01024134G0010,
PH01000222G1310, PH01000003G2120, PH01001495G0220, PH01003943G0060, PH01001425G0020, PH01000533G0580, PH01001570G0270, PH01000596G0120, PH01002297G0180, PH01000324G0960, PH01000083G0330, PH01000791G0600, PH01004090G0110, PH01000222G1200, PH01000332G1220, PH01000003G3560, PH01000213G0890, PH01000007G1960, PH01000311G0640, PH01000515G0330, PH01000295G1040, PH01006228G0030, PH01000414G0490, PH01029165G0010, PH01000949G0540,
PH01001804G0110, PH01001541G0340, PH01004135G0080, PH01000229G0570, PH01004598G0010, PH01001385G0290, PH01003894G0070, PH01001860G0200, PH01000636G0080, PH01000229G0800, PH01000059G2000, PH01000209G0210, PH01000145G0500, PH01005087G0060, PH01075115G0010, PH01000304G0250, PH01000081G0960, PH01000356G1260, PH01003571G0210, PH01002281G0120, PH01000164G0270, PH01000045G0540, PH01004445G0010, PH01005811G0080, PH01000074G1000,
PH01000219G0350, PH01001896G0200, PH01000680G0290, PH01000829G0510, PH01002656G0030, PH01000121G1030, PH01000141G1400, PH01003874G0020, PH01001537G0160, PH01002498G0220, PH01000079G0360, PH01000048G0920, PH01000057G0060, PH01001232G0160, PH01005081G0080, PH01000363G0160, PH01004868G0120, PH01000068G1550, PH01000216G0810, PH01003695G0010, PH01000114G1020, PH01001143G0430, PH01000932G0720, PH01001650G0180, PH01000078G1590,
PH01000663G0690, PH01001867G0070, PH01000077G0790, PH01000716G0510, PH01004895G0050, PH01139026G0010, PH01001795G0410, PH01001940G0100, PH01003289G0110, PH01002461G0070, PH01000271G0920, PH01002537G0190, PH01002527G0200, PH01001016G0490, PH01001459G0090, PH01001032G0100, PH01001592G0110, PH01000038G2070, PH01000887G0040, PH01002350G0160, PH01005439G0040, PH01000822G0110, PH01000001G0130, PH01000529G0560, PH01001054G0640,
PH01001980G0240, PH01001083G0050, PH01083471G0010, PH01002485G0110, PH01001773G0140, PH01001465G0060, PH01000913G0050, PH01000916G0410, PH01000985G0480, PH01000283G0640, PH01001470G0110, PH01000198G0380, PH01006796G0010, PH01004759G0150, PH01002632G0250, PH01243276G0010, PH01000848G0240, PH01000365G0890, PH01000509G0640, PH01011305G0010, PH01000243G0230, PH01000136G1390, PH01000220G0050, PH01000225G0700, PH01000447G0290,
PH01003436G0100, PH01077386G0010, PH01004668G0050, PH01000238G0750, PH01089721G0010, PH01000068G0890, PH01001018G0390, PH01001382G0430, PH01001926G0020, PH01001478G0020, PH01000801G0460, PH01002082G0100, PH01000478G0720, PH01005694G0030, PH01000101G0940, PH01000742G0540, PH01000019G0200, PH01002375G0240, PH01000380G0250, PH01002367G0060, PH01000852G0750, PH01000058G1000, PH01000743G0090, PH01000191G1450, PH01000388G0800,
PH01000617G0160, PH01002804G0240, PH01044621G0010, PH01000087G1380, PH01002064G0130, PH01000135G0090, PH01000556G0420, PH01000078G1460, PH01002169G0400, PH01005783G0090, PH01000076G0930, PH01000728G0320, PH01003189G0210, PH01000069G1630, PH01002449G0320, PH01000244G0290, PH01000434G0920, PH01125242G0010, PH01000571G0460, PH01000244G0650, PH01002566G0180, PH01004207G0110, PH01000290G1110, PH01000314G0430, PH01000114G0970,
PH01000445G0230, PH01001398G0270, PH01000064G2200, PH01000001G2640, PH01005013G0060, PH01000429G0230, PH01001343G0230, PH01048430G0010, PH01000006G2400, PH01000844G0300, PH01001851G0160, PH01000085G0430, PH01002164G0210, PH01000537G0710, PH01004108G0140, PH01000114G1290, PH01000286G1030, PH01000709G0130, PH01000409G0670, PH01000056G0640, PH01002768G0040, PH01000212G0090, PH01006328G0050, PH01000746G0310, PH01007181G0050,
PH01006595G0030, PH01005948G0070, PH01001596G0130, PH01002881G0250, PH01001463G0180, PH01003261G0020, PH01000017G0720, PH01000407G0980, PH01003820G0150, PH01001470G0150, PH01001295G0520, PH01000068G0720, PH01150089G0010, PH01000881G0370, PH01000093G0680, PH01000199G1040, PH01000968G0050, PH01001260G0170, PH01004012G0050, PH01000166G0300, PH01001379G0280, PH01000235G0100, PH01002755G0160, PH01000309G0170, PH01000439G0840,
PH01001074G0410, PH01134581G0010, PH01003490G0050, PH01000049G0910, PH01000115G1340, PH01000487G0680, PH01000236G1140, PH01005896G0050, PH01000960G0430, PH01151607G0010, PH01001327G0480, PH01005562G0100, PH01000257G0470, PH01000010G0110, PH01000949G0720, PH01000018G0810, PH01000546G0830, PH01003063G0020, PH01000172G0790, PH01000006G3240, PH01000263G0980, PH01000286G0480, PH01001672G0340, PH01000513G0600, PH01000146G0870,
PH01001027G0050, PH01000014G0610, PH01001798G0090, PH01000191G0390, PH01002164G0150, PH01000309G0180, PH01001650G0330, PH01001948G0190, PH01000093G1530, PH01000192G0010, PH01001065G0270, PH01000715G0380, PH01001016G0360, PH01000625G0660, PH01000861G0310, PH01000214G1150, PH01002828G0040, PH01002270G0240, PH01001181G0020, PH01002212G0160, PH01001102G0170, PH01000044G0910, PH01000042G0620, PH01000328G0660, PH01000273G0960,
PH01000316G0340, PH01002298G0150, PH01003756G0080, PH01000192G1330, PH01000040G0830, PH01002709G0230, PH01002931G0060, PH01002481G0310, PH01000587G0060, PH01001239G0230, PH01000130G1160, PH01002825G0080, PH01002295G0060, PH01000142G1490, PH01006257G0010, PH01002726G0060, PH01198176G0010, PH01006766G0040, PH01001056G0180, PH01003045G0020, PH01001371G0430, PH01000119G1130, PH01000788G0630, PH01178785G0010, PH01000236G0970,
PH01000044G0750, PH01000300G0110, PH01008333G0020, PH01001454G0120, PH01001757G0260, PH01001306G0080, PH01000421G0730, PH01001280G0510, PH01163386G0010, PH01001608G0280, PH01000290G0020, PH01001253G0390, PH01000679G0210, PH01001006G0470, PH01004002G0020, PH01002049G0230, PH01001004G0410, PH01002203G0040, PH01000100G1500, PH01002343G0290, PH01000286G0030, PH01000710G0710, PH01002899G0230, PH01000034G1070, PH01002159G0270,
PH01002257G0180, PH01003284G0150, PH01000001G0800, PH01084482G0010, PH01000949G0220, PH01000432G0740, PH01007181G0060, PH01163051G0010, PH01001896G0260, PH01000122G0670, PH01001599G0330, PH01001135G0280, PH01000925G0530, PH01001876G0270, PH01042202G0010, PH01003721G0150, PH01045092G0010, PH01000027G0830, PH01000186G0960, PH01000716G0020, PH01000159G0670, PH01001159G0070, PH01000020G1640, PH01002482G0150, PH01001308G0330,
PH01000216G0690, PH01000493G0280, PH01000262G0160, PH01002491G0180, PH01001546G0380, PH01000401G0860, PH01000721G0520, PH01001261G0490, PH01005174G0050, PH01023234G0010, PH01000210G0180, PH01000747G0500, PH01000668G0720, PH01001466G0130, PH01000025G0810, PH01000133G1110, PH01004403G0040, PH01002938G0080, PH01000906G0060, PH01001229G0460, PH01001080G0120, PH01000215G0710, PH01000669G0280, PH01000525G0570, PH01002418G0250,
PH01003163G0160, PH01004339G0030, PH01001496G0450, PH01000487G0320, PH01000077G1300, PH01005227G0050, PH01000124G0870, PH01003609G0110, PH01001418G0390, PH01000897G0080, PH01001339G0220, PH01000611G0520, PH01007394G0020, PH01000352G0170, PH01000649G0680, PH01000884G0270, PH01000138G0550, PH01000789G0150, PH01000838G0200, PH01000654G0050, PH01000150G0460, PH01000359G0710, PH01004020G0070, PH01000173G0220, PH01001932G0020,
PH01246511G0010, PH01000145G0040, PH01000029G0470, PH01000540G0170, PH01000370G0460, PH01000439G0650, PH01000019G0920, PH01003350G0020, PH01276401G0010, PH01000583G0620, PH01004840G0030, PH01002776G0100, PH01001057G0390, PH01000498G0710, PH01000460G0610, PH01000945G0570, PH01000977G0140, PH01001153G0050, PH01000122G0060, PH01000404G0140, PH01002864G0040, PH01001256G0210, PH01002874G0190, PH01000136G0790, PH01000754G0020,
PH01002879G0160, PH01003949G0150, PH01000717G0460, PH01000983G0120, PH01003596G0040, PH01002520G0130, PH01000578G0050, PH01000892G0640, PH01001088G0490, PH01000144G1400, PH01001907G0090, PH01002754G0240, PH01001268G0240, PH01000608G0540, PH01002763G0140, PH01000140G0490, PH01000110G0590, PH01000255G0800, PH01000826G0550, PH01167425G0010, PH01000533G0650, PH01002557G0050, PH01001446G0280, PH01008342G0010, PH01002121G0280,
PH01003629G0020, PH01003832G0080, PH01007504G0010, PH01000803G0380, PH01001990G0350, PH01000072G1090, PH01000339G0810, PH01000008G2240, PH01000027G0750, PH01000445G0440, PH01001165G0440, PH01000747G0600, PH01002584G0270, PH01000044G0720, PH01000617G0440, PH01000070G0660, PH01001385G0460, PH01001239G0640, PH01001232G0330, PH01003283G0240, PH01049243G0010, PH01000187G0970, PH01003163G0170, PH01001869G0350, PH01000511G0680,
PH01001231G0510, PH01001360G0070, PH01001438G0420, PH01000784G0620, PH01000552G0650, PH01001441G0030, PH01000644G0540, PH01265997G0010, PH01001281G0080, PH01001197G0190, PH01000227G0340, PH01001605G0310, PH01000570G0480, PH01000284G0360, PH01003594G0040, PH01005491G0050, PH01000043G0870, PH01000111G0850, PH01000672G0180, PH01000170G0490, PH01003954G0110, PH01167993G0010, PH01000996G0330, PH01000206G1340, PH01002677G0050,
PH01002156G0080, PH01003426G0040, PH01001852G0130, PH01001795G0340, PH01000935G0080, PH01000890G0770, PH01000622G0570, PH01000099G0620, PH01000378G0160, PH01001038G0480, PH01000113G0180, PH01000263G0270, PH01000003G0190, PH01002314G0160, PH01000291G0150, PH01002246G0310, PH01000045G0230, PH01001688G0440, PH01001584G0340, PH01000542G0390, PH01000418G0710, PH01003413G0250, PH01002182G0120, PH01001163G0160, PH01000261G0750,
PH01000063G0180, PH01000870G0620, PH01001370G0090, PH01003602G0100, PH01003543G0110, PH01002139G0140, PH01000715G0370, PH01001264G0310, PH01000646G0640, PH01003429G0140, PH01000402G0530, PH01000978G0400, PH01000133G0200, PH01001395G0030, PH01003578G0030, PH01000118G0230, PH01000357G0170, PH01000393G0840, PH01000362G1120, PH01000118G1190, PH01000542G0300, PH01000060G0730, PH01000437G0910, PH01004403G0020, PH01003742G0040,
PH01000044G0140, PH01001292G0350, PH01000038G0510, PH01001114G0100, PH01001809G0330, PH01000978G0630, PH01001116G0330, PH01008016G0020, PH01000154G0910, PH01004732G0010, PH01157591G0010, PH01004134G0090, PH01000382G1050, PH01001191G0550, PH01000866G0040, PH01086596G0010, PH01000613G0470, PH01001123G0060, PH01000201G0980, PH01005470G0070, PH01000302G0750, PH01001519G0150, PH01003342G0070, PH01003299G0150, PH01000529G0260,
PH01000286G0880, PH01000379G0490, PH01004779G0050, PH01003142G0200, PH01001210G0070, PH01000509G0960, PH01002569G0160, PH01000941G0590, PH01004864G0030, PH01002905G0180, PH01000164G1020, PH01000000G6020, PH01000739G0630, PH01000395G0460, PH01000227G0690, PH01006005G0010, PH01003123G0070, PH01001573G0550, PH01000083G0320, PH01152382G0010, PH01002633G0070, PH01000981G0170, PH01003334G0180, PH01000268G0220, PH01002260G0290,
PH01001206G0610, PH01001603G0340, PH01000371G0710, PH01000286G0140, PH01001142G0170, PH01000001G3620, PH01000558G0030, PH01001037G0660, PH01000534G0360, PH01000453G0130, PH01000048G1370, PH01001101G0120, PH01000289G0880, PH01000418G0950, PH01000078G0200, PH01003751G0100, PH01000548G0300, PH01001844G0380, PH01000192G0600, PH01001214G0300, PH01243124G0010, PH01005115G0030, PH01000183G0400, PH01000047G0140, PH01000258G0170,
PH01000395G1030, PH01000910G0680, PH01001713G0450, PH01000326G0720, PH01001608G0440, PH01004270G0150, PH01001705G0320, PH01004930G0010, PH01000135G0070, PH01000530G0580, PH01000491G0110, PH01000502G0600, PH01001954G0120, PH01000259G0530, PH01005544G0060, PH01000026G0180, PH01002472G0200, PH01002954G0020, PH01000714G0630, PH01000002G3590, PH01000170G0600, PH01000844G0440, PH01001498G0120, PH01005112G0010, PH01000036G0110,
PH01001376G0250, PH01003212G0120, PH01000121G1090, PH01002763G0010, PH01000474G0160, PH01000397G0550, PH01000432G0390, PH01000086G1530, PH01000065G0660, PH01164434G0010, PH01001285G0430, PH01001068G0360, PH01000788G0590, PH01002388G0360, PH01188597G0010, PH01002103G0230, PH01000995G0220, PH01001912G0140, PH01001866G0480, PH01000415G0090, PH01000113G1200, PH01003036G0080, PH01007320G0040, PH01002597G0150, PH01000256G0450,
PH01001118G0310, PH01000353G0020, PH01000070G0720, PH01000376G0960, PH01000078G1270, PH01000312G0430, PH01001232G0320, PH01000012G0240, PH01002498G0040, PH01000105G0910, PH01000384G0920, PH01175802G0010, PH01000440G0920, PH01001429G0040, PH01001235G0150, PH01004449G0050, PH01000136G1320, PH01000718G0330, PH01000727G0010, PH01006726G0020, PH01003064G0210, PH01000653G0420, PH01000076G1060, PH01000081G0570, PH01000014G0030,
PH01156540G0010, PH01001094G0540, PH01004743G0110, PH01000752G0420, PH01000152G0320, PH01000857G0540, PH01000598G0540, PH01002820G0150, PH01000004G1020, PH01000026G1700, PH01000106G1290, PH01032364G0010, PH01000294G0480, PH01002959G0140, PH01002245G0060, PH01001174G0220, PH01004307G0060, PH01000548G0080, PH01001837G0230, PH01000826G0470, PH01000441G0550, PH01001311G0510, PH01001435G0030, PH01000636G0020, PH01000063G1180,
PH01000620G0350, PH01000929G0560, PH01000423G0430, PH01161537G0010, PH01000098G1600, PH01000144G1350, PH01000311G0160, PH01000463G0920, PH01002007G0060, PH01002137G0040, PH01004796G0120, PH01024445G0010, PH01000009G2360, PH01001120G0370, PH01000037G1560, PH01000406G0370, PH01000106G1000, PH01001191G0150, PH01003247G0020, PH01007972G0020, PH01003355G0260, PH01000781G0620, PH01000809G0200, PH01006598G0020, PH01000561G0620,
PH01000410G0770, PH01002421G0280, PH01000991G0410, PH01001656G0300, PH01000049G0050, PH01003644G0180, PH01001262G0150, PH01000612G0780, PH01000025G0470, PH01001351G0420, PH01000271G0210, PH01001288G0100, PH01000796G0390, PH01002092G0410, PH01000623G0180, PH01003670G0120, PH01008425G0010, PH01001239G0290, PH01000933G0030, PH01000131G0310, PH01000371G1040, PH01000734G0620, PH01001441G0180, PH01001557G0320, PH01000494G0470
